# External stimuli response > light > red/far red light > transcriptional regulator (PIF)

Organism: Brassica oleracea
Source: MapMan bin assignment (PLAZA 5.0)

Genes assigned to this bin (6):
- BolC3t15217H
- BolC4t24930H
- BolC7t40537H
- BolC8t51021H
- BolC8t52480H
- BolC5t29507H

Identifier: 26.1.1.7
Parent bin: External stimuli response > light > red/far red light
